A KEGG organism pathway
Organism: Terriglobus roseus (Prokaryotes > Bacteria > Acidobacteriota > Terriglobus)
Projected from a reference pathway through KEGG orthologs, so not all of it need apply to this organism.

[Reaction sequence 1 (genes listed for only part of it)]
(1) Acetyl-CoA + Oxaloacetate <=> Citrate. Citrate + CoA <=> Acetyl-CoA + H2O + Oxaloacetate (R00351, EC 2.3.3.1, 2.3.3.5). Catalysed by citrate synthase: Terro_3552.
(2) Citrate <=> cis-Aconitate. Citrate <=> cis-Aconitate + H2O (R01325, EC 4.2.1.3). Catalysed by aconitate hydratase: Terro_4094.
(3) cis-Aconitate <=> Isocitrate. Isocitrate <=> cis-Aconitate + H2O (R01900, EC 4.2.1.3). Catalysed by aconitate hydratase: Terro_4094.
(4) Isocitrate => Glyoxylate. Reaction R00479. No gene is listed for this step.
(5) Acetyl-CoA + Glyoxylate <=> (S)-Malate. (S)-Malate + CoA <=> Acetyl-CoA + H2O + Glyoxylate (R00472, EC 2.3.3.9). Catalysed by malate synthase: Terro_2095.
(6) (S)-Malate <=> Oxaloacetate. Reaction R00342. No gene is listed for this step.

[Further reactions]
- 2-Phosphoglycolate => Glycolate. 2-Phosphoglycolate + H2O <=> Glycolate + Orthophosphate (R01334, EC 3.1.3.18). Catalysed by phosphoglycolate phosphatase: Terro_1819.
- Hydrogen peroxide => Oxygen. 2 Hydrogen peroxide <=> Oxygen + 2 H2O (R00009, EC 1.11.1.6). Catalysed by catalase: Terro_2700, Terro_3153.
- Glycine => L-Serine. 5,10-Methylenetetrahydrofolate + Glycine + H2O <=> Tetrahydrofolate + L-Serine (R00945, EC 2.1.2.1). Catalysed by glycine hydroxymethyltransferase: Terro_0231.
- Glycine => Ammonia. Glycine + Tetrahydrofolate + NAD+ <=> 5,10-Methylenetetrahydrofolate + Ammonia + CO2 + NADH + H+ (R01221, EC 1.4.1.27). Catalysed by glycine cleavage system P protein (glycine dehydrogenase) subunit 1: Terro_3655; glycine cleavage system P protein (glycine dehydrogenase) subunit 2: Terro_3657; dihydrolipoyl dehydrogenase: Terro_0155; glycine cleavage system T protein (aminomethyltransferase): Terro_3647; glycine cleavage system H protein: Terro_3654.
- Formate <=> CO2. Formate + NAD+ <=> H+ + CO2 + NADH (R00519, EC 1.17.1.9). Catalysed by formate dehydrogenase major subunit: Terro_0659.
- L-Glutamate => L-Glutamine. ATP + L-Glutamate + Ammonia <=> ADP + Orthophosphate + L-Glutamine (R00253, EC 6.3.1.2). Catalysed by glutamine synthetase: Terro_1807.
- L-Glutamine + 2-Oxoglutarate => L-Glutamate. 2 L-Glutamate + 2 Oxidized ferredoxin <=> L-Glutamine + 2-Oxoglutarate + 2 Reduced ferredoxin + 2 H+ (R00021, EC 1.4.7.1). Catalysed by glutamate synthase (ferredoxin): Terro_1714.
- Hydroxypyruvate <=> 2-Hydroxy-3-oxopropanoate (R01394, EC 5.3.1.22). Catalysed by hydroxypyruvate isomerase: Terro_2897, Terro_4023, Terro_4024.
- D-Glycerate => 2-Phospho-D-glycerate. D-Glycerate + ATP <=> 2-Phospho-D-glycerate + ADP (R08572, EC 2.7.1.165). Catalysed by glycerate 2-kinase: Terro_0739.
- Acetate => Acetyl-CoA. ATP + Acetate + CoA <=> AMP + Diphosphate + Acetyl-CoA (R00235, EC 6.2.1.1). Catalysed by acetyl-CoA synthetase: Terro_3465.
- 4-Hydroxy-2-oxoglutarate <=> Pyruvate + Glyoxylate (R00470, EC 4.1.3.16, 4.1.3.42). Catalysed by 2-dehydro-3-deoxyphosphogluconate aldolase / (4S)-4-hydroxy-2-oxoglutarate aldolase: Terro_4258; 4-hydroxy-2-oxoglutarate aldolase: Terro_1985, Terro_2351.

[Compounds on the reference map, across all species]
Oxygen; CO2; Ammonia; Pyruvate; Acetyl-CoA; L-Glutamate; 2-Oxoglutarate; Hydrogen peroxide; Oxaloacetate; Glycine; Succinate; Glyoxylate; Formate; L-Glutamine; L-Serine; Succinyl-CoA; Propanoyl-CoA; Butanoyl-CoA; (S)-Malate; Citrate; Glycolate; Hydroxypyruvate; 3-Phospho-D-glycerate; Oxalate; D-Glycerate; Glycolaldehyde; Isocitrate; Oxalyl-CoA; Acetoacetyl-CoA; cis-Aconitate; meso-Tartaric acid; 2-Phospho-D-glycerate; (S)-Methylmalonyl-CoA; Formyl-CoA; Crotonoyl-CoA; Pentanoyl-CoA; (R,R)-Tartaric acid; Dihydroxyfumarate; 2-Phosphoglycolate; 4-Hydroxy-2-oxoglutarate; 2-Hydroxy-3-oxopropanoate; D-Ribulose 1,5-bisphosphate; (R)-Methylmalonyl-CoA; Ethylene glycol; Mesaconate; 3-Ethylmalate; 3-Oxalomalate; 3-Propylmalate; Formyl phosphate; 2-Hydroxy-3-oxoadipate; 2-Hydroxy-3-oxosuccinate; trans-2,3-Epoxysuccinate; (R)-3-Hydroxybutanoyl-CoA; L-threo-3-Methylaspartate; L-Malyl-CoA; L-erythro-3-Methylmalyl-CoA; 2-Methylfumaryl-CoA; N-Formylderivatives; (2S)-Ethylmalonyl-CoA; (2S)-Methylsuccinyl-CoA; (2R)-Ethylmalonyl-CoA

This pathway is Glyoxylate and dicarboxylate metabolism - Terriglobus roseus.
KEGG pathway trs00630
Class: Metabolism > Carbohydrate metabolism

[Modules complete in this genome]
- Glycine cleavage system (M00621)
